# Pseudomonas putida 15420352

Carbohydrate-active enzymes of this genome, by CAZy family (locus or protein name [GenBank protein]).
Taxonomy ID: 303
Lineage: cellular organisms; Bacteria; Pseudomonadati; Pseudomonadota; Gammaproteobacteria; Pseudomonadales; Pseudomonadaceae; Pseudomonas; group; Pseudomonas putida
Glycoside Hydrolases (GH) in 32 proteins; GlycosylTransferases (GT) in 41 proteins; Polysaccharide Lyases (PL) in 2 proteins; Carbohydrate Esterases (CE) in 2 proteins; Carbohydrate-Binding Modules (CBM) in 7 proteins

GH3 (2): GEV41_23915 (BglX) [QKL09290.1]; GEV41_19985 (NagZ) [QKL08591.1]
GH5 (1): GEV41_22505 [QKL10425.1]
GH13 (4): GEV41_10125 (TreS) [QKL06759.1]; GEV41_16765 (TreS) [QKL08003.1]; GEV41_10120 [QKL06758.1]; GEV41_10155 [QKL06765.1]
GH15 (1): GEV41_10185 [QKL06771.1]
GH17 (1): GEV41_22205 [QKL08982.1]
GH17+GT2 (1): GEV41_23035 [QKL09130.1]
GH19 (1): GEV41_16040 [QKL07869.1]
GH23 (4): GEV41_20050 [QKL08604.1]; GEV41_05840 (MltF) [QKL05984.1]; GEV41_19200 [QKL08452.1]; GEV41_14265 [QKL07543.1]
GH23+CBM50+CBM50 (1): GEV41_09655 [QKL06678.1]
GH50 (1): GEV41_06300 [QKL06067.1]
GH73 (1): GEV41_08420 (FlgJ) [QKL06448.1]
GH77 (1): GEV41_10160 (MalQ) [QKL06766.1]
GH102 (1): GEV41_26775 [QKL09813.1]
GH103 (2): GEV41_25885 (MltB) [QKL09647.1]; GEV41_25850 [QKL09640.1]
GH104 (2): GEV41_13865 [QKL07465.1]; GEV41_11585 [QKL07029.1]
GH148 (1): GEV41_15545 [QKL07782.1]
GH186 (1): GEV41_27065 [QKL09866.1]
GHnc (3): GEV41_07095 [QKL06204.1]; GEV41_21145 (MltG) [QKL08791.1]; GEV41_25880 [QKL09646.1]
GT2 (10): GEV41_15505 [QKL07774.1]; GEV41_15490 [QKL07771.1]; GEV41_15010 [QKL07679.1]; GEV41_24520 [QKL09405.1]; GEV41_21865 [QKL08918.1]; GEV41_15515 [QKL07776.1]; GEV41_21870 [QKL08919.1]; GEV41_16720 [QKL07995.1]; GEV41_27060 (MdoH) [QKL09865.1]; GEV41_00265 [QKL04966.1]
GT4 (9): GEV41_01945 [QKL05277.1]; GEV41_26620 [QKL09785.1]; GEV41_24090 [QKL09325.1]; GEV41_21825 [QKL08912.1]; GEV41_20090 [QKL08612.1]; GEV41_21820 [QKL08911.1]; GEV41_15495 [QKL07772.1]; GEV41_26595 [QKL09780.1]; GEV41_04355 [QKL05705.1]
GT4+GT4 (1): GEV41_21900 [QKL08924.1]
GT4+GT4+GT4 (1): GEV41_21940 [QKL08931.1]
GT5 (1): GEV41_10170 (GlgA) [QKL06768.1]
GT9 (2): GEV41_01935 (WaaF) [QKL05275.1]; GEV41_01940 (WaaC) [QKL05276.1]
GT19 (1): GEV41_22895 (LpxB) [QKL09106.1]
GT26 (1): GEV41_15485 [QKL07770.1]
GT28 (1): GEV41_24270 (MurG) [QKL09358.1]
GT30 (1): GEV41_26545 [QKL09770.1]
GT35 (1): GEV41_27150 (GlgP) [QKL09881.1]
GT51 (4): GEV41_27350 [QKL09919.1]; GEV41_03290 (PbpC) [QKL05518.1]; GEV41_25120 (MrcB) [QKL09516.1]; GEV41_27465 (MtgA) [QKL09942.1]
GT73 (1): GEV41_16310 [QKL07921.1]
GT104 (1): GEV41_21520 (EarP) [QKL08855.1]
GT119 (2): GEV41_24275 (FtsW) [QKL09359.1]; GEV41_25890 (RodA) [QKL09648.1]
GT121 (1): GEV41_26585 [QKL09778.1]
GTnc (2): GEV41_26605 [QKL09782.1]; GEV41_07190 [QKL06220.1]
PL5 (1): GEV41_24550 [QKL09411.1]
PL7 (1): GEV41_11885 [QKL07086.1]
CE4 (1): GEV41_08925 (PuuE) [QKL06546.1]
CE11 (1): GEV41_24240 [QKL09352.1]
CBM48+GH13 (3): GEV41_10165 (TreZ) [QKL06767.1]; GEV41_10130 (GlgB) [QKL06760.1]; GEV41_10145 (GlgX) [QKL06763.1]
CBM50 (3): GEV41_01450 (LysM) [QKL05186.1]; GEV41_22810 [QKL10427.1]; GEV41_26400 [QKL09743.1]